S-adenosylmethioninamine biosynthesis in Picrophilus oshimae DSM 9789

Class: Amine and polyamine biosynthesis. Proteins placed by automatic annotation (unreviewed entries).

Sub-pathway: S-adenosylmethioninamine from S-adenosyl-L-methionine
Step 1 of 1: adenosylmethionine decarboxylase (EC 4.1.1.50). Genes: speH (SAMN02745355_0979, A0A8G2L7J3)
  S-adenosyl-L-methionine + H(+) = S-adenosyl 3-(methylsulfanyl)propylamine + CO2 [RHEA:15981]
